Organism: Mus musculus (translated from human by orthology)

Regulation collected from pathway and interaction resources:
1. Furin (Furin) acts on [this gene product] [HPRD, HPRD-phos; PMID 10373500]
2. Hnf4a (Hepatocyte nuclear factor 4-alpha) acts on [this gene product] [SPIKE; PMID 18163890]
3. Ar (Androgen receptor) regulates transcription of [this gene product] [HTRIdb; PMID 20610535]
4. Erg (Transcriptional regulator ERG) induces transcription of [this gene product] [SIGNOR, TRRUST, DoRothEA confidence D; PMID 19396168]
5. Ezh2 (Histone-lysine N-methyltransferase EZH2) represses transcription of [this gene product] [TRRUST; PMID 22514714]
6. Pgr (Progesterone receptor) induces transcription of [this gene product] [ExTRI, NTNU.Curated; PMID 15256533]
7. Transcription factors without a cited paper, each regulates transcription of [this gene product]: Hnf4a [TFe, DoRothEA confidence A]
8. Cleavage at Phe254 by Furin [HPRD; PMID 10373500]

Target: Adamts1
Identifier: P97857
Protein name: A disintegrin and metalloproteinase with thrombospondin motifs 1